Pathway: Phenylalanine metabolism - Desulfosporosinus meridiei
KEGG pathway dmi00360
Organism: Desulfosporosinus meridiei (Prokaryotes > Bacteria > Clostridia > Desulfosporosinus)
The steps and any description are KEGG's general ones. This genome's genes are matched to them by orthology.
Class: Metabolism > Amino acid metabolism

Reactions
- Phenylacetic acid => Phenylacetyl-CoA. ATP + Phenylacetic acid + CoA <=> AMP + Diphosphate + Phenylacetyl-CoA (R02539, EC 6.2.1.30). Catalysed by phenylacetate-CoA ligase: Desmer_0825, Desmer_3784.
- 2-(1,2-Epoxy-1,2-dihydrophenyl)acetyl-CoA <=> 2-Oxepin-2(3H)-ylideneacetyl-CoA (R09837, EC 5.3.3.18). Catalysed by 2-(1,2-epoxy-1,2-dihydrophenyl)acetyl-CoA isomerase: Desmer_0778.
- 3-Oxo-5,6-dehydrosuberyl-CoA => 5-Carboxy-2-pentenoyl-CoA. 3-Oxo-5,6-dehydrosuberyl-CoA + CoA <=> 5-Carboxy-2-pentenoyl-CoA + Acetyl-CoA (R09839, EC 2.3.1.223). Catalysed by 2-(1,2-epoxy-1,2-dihydrophenyl)acetyl-CoA isomerase: Desmer_0778.
- (3S)-3-Hydroxyadipyl-CoA => 3-Oxoadipyl-CoA. (3S)-3-Hydroxyadipyl-CoA + NAD+ <=> 3-Oxoadipyl-CoA + NADH + H+ (R06941, EC 1.1.1.157). Catalysed by 3-hydroxybutyryl-CoA dehydrogenase: Desmer_0872, Desmer_1716, Desmer_3028.
- Phenylacetyl-CoA => Phenylacetic acid. Phenylacetyl-CoA + H2O <=> Phenylacetic acid + CoA (R09840, EC 3.1.2.-). Catalysed by acyl-CoA thioesterase: Desmer_2883.
- Phenylpyruvate <=> L-Phenylalanine. L-Phenylalanine + 2-Oxoglutarate <=> Phenylpyruvate + L-Glutamate (R00694, EC 2.6.1.1, 2.6.1.9). Catalysed by histidinol-phosphate aminotransferase: Desmer_0764; aspartate aminotransferase: Desmer_2778.
- L-Phenylalanine => 2-Phenylacetamide. L-Phenylalanine + Oxygen <=> 2-Phenylacetamide + CO2 (R00698, EC 1.11.1.21). Catalysed by catalase-peroxidase: Desmer_2971.
